Organism: Rhodococcus pyridinivorans. Proteins placed by automatic annotation (unreviewed entries).

Other members. Genes: INP59_00530 (A0A7M2XNM4)

Pathway: malonyl-CoA biosynthesis (lipid metabolism) in Rhodococcus pyridinivorans.
